Organism: Oropetium thomaeum
Source: MapMan bin assignment (PLAZA 5.0)

Jasmonoyl-amino synthetase (2):
Ot_Chr3_g17862, Ot_Chr5_g03724

Jasmonoyl-amino carboxylase (2):
Ot_Chr3_gn34266, Ot_Chr5_gn36058

MapMan bin: Phytohormone action > jasmonic acid > conjugation and degradation
Identifier: 11.7.3
Parent bin: Phytohormone action > jasmonic acid
Child terms with annotated genes: Phytohormone action > jasmonic acid > conjugation and degradation > jasmonoyl-amino acid synthetase (JAR1) (2); Phytohormone action > jasmonic acid > conjugation and degradation > jasmonoyl-amino acid carboxylase (2)
